L-kynurenine degradation in Leishmania orientalis

Class: Amino-acid degradation. Proteins placed by automatic annotation (unreviewed entries).

Sub-pathway: L-alanine and anthranilate from L-kynurenine
Step 1 of 1: kynureninase (EC 3.7.1.3). Genes: KYNU (LSCM4_05231, A0A836GJI8)
  3-hydroxy-L-kynurenine + H2O = 3-hydroxyanthranilate + L-alanine + H(+) [RHEA:25143]
  L-kynurenine + H2O = anthranilate + L-alanine + H(+) [RHEA:16813]
